N(7)-methylguanine-tRNA biosynthesis in Sphingomonas paeninsulae

Class: tRNA modification. Proteins placed by automatic annotation (unreviewed entries).

Member: tRNA (guanine(46)-N(7))-methyltransferase (EC 2.1.1.33). Genes: trmB (D3Y57_14630, A0A494TM98)
  guanosine(46) in tRNA + S-adenosyl-L-methionine = N(7)-methylguanosine(46) in tRNA + S-adenosyl-L-homocysteine [RHEA:42708]
